Organism: Polioptila caerulea. Proteins placed by automatic annotation (unreviewed entries).

Sub-pathway: (S)-allantoin from urate
Step 1 of 3: factor independent urate hydroxylase (EC 1.7.3.3). Genes: Uox (POLCAE_R08533, A0A7K5ENT3)
  urate + O2 + H2O = 5-hydroxyisourate + H2O2 [RHEA:21368]

Pathway: urate degradation (purine metabolism) in Polioptila caerulea.
